Organism: Prevotella bivia DSM 20514. Proteins placed by automatic annotation (unreviewed entries).

Sub-pathway: L-isoleucine from 2-oxobutanoate
Step 4 of 4: branched-chain-amino-acid transaminase (EC 2.6.1.42). Genes: PrebiDRAFT_0363 (I4Z7D5)
  L-valine + 2-oxoglutarate = 3-methyl-2-oxobutanoate + L-glutamate [RHEA:24813]
  L-isoleucine + 2-oxoglutarate = (S)-3-methyl-2-oxopentanoate + L-glutamate [RHEA:24801]
  L-leucine + 2-oxoglutarate = 4-methyl-2-oxopentanoate + L-glutamate [RHEA:18321]

Pathway: L-isoleucine biosynthesis (amino-acid biosynthesis) in Prevotella bivia DSM 20514.
